Phytohormone action > salicylic acid > transport > salicylic acid transporter (EDS5)
Populus trichocarpa, MapMan bin assignment (PLAZA 5.0)

Identifier: 11.8.4.1
Parent bin: Phytohormone action > salicylic acid > transport

Genes assigned to this bin (2):
- LOC7456343 (protein DETOXIFICATION 46, chloroplastic)
- LOC7494456 (protein DETOXIFICATION 46, chloroplastic)
